Organism: Mycolicibacterium madagascariense. Proteins placed by automatic annotation (unreviewed entries).

Sub-pathway: (S)-dihydroorotate from bicarbonate
Step 1 of 3: carbamoyl-phosphate synthase (glutamine-hydrolyzing) (EC 6.3.5.5); glutaminase (EC 3.5.1.2). Genes: carA (MMAD_25540, A0A7I7XGD8)
  hydrogencarbonate + L-glutamine + 2 ATP + H2O = carbamoyl phosphate + L-glutamate + 2 ADP + phosphate + 2 H(+) [RHEA:18633]
  L-glutamine + H2O = L-glutamate + NH4(+) [RHEA:15889]
Step 1 of 3: carbamoyl-phosphate synthase (glutamine-hydrolyzing) (EC 6.3.5.5); carbamoyl-phosphate synthase (ammonia) (EC 6.3.4.16). Genes: carB (MMAD_25550, A0A7I7XGB6)
  hydrogencarbonate + L-glutamine + 2 ATP + H2O = carbamoyl phosphate + L-glutamate + 2 ADP + phosphate + 2 H(+) [RHEA:18633]
  hydrogencarbonate + NH4(+) + 2 ATP = carbamoyl phosphate + 2 ADP + phosphate + 2 H(+) [RHEA:18029]
Step 2 of 3: aspartate carbamoyltransferase (EC 2.1.3.2). Genes: pyrB (MMAD_25510, A0A7I7XGE4)
  carbamoyl phosphate + L-aspartate = N-carbamoyl-L-aspartate + phosphate + H(+) [RHEA:20013]
Step 3 of 3: dihydroorotase (EC 3.5.2.3). Genes: pyrC (MMAD_25520, A0A7I7XGC5)
  (S)-dihydroorotate + H2O = N-carbamoyl-L-aspartate + H(+) [RHEA:24296]

Sub-pathway: orotate from (S)-dihydroorotate (quinone route)
Step 1 of 1: dihydroorotate dehydrogenase (quinone) (EC 1.3.5.2). Genes: pyrD (MMAD_33900, A0A7I7XJ24)
  (S)-dihydroorotate + a quinone = orotate + a quinol [RHEA:30187]

Sub-pathway: UMP from orotate
Step 1 of 2: orotate phosphoribosyltransferase (EC 2.4.2.10). Genes: pyrE (MMAD_52680, A0A7I7XPF5)
  orotidine 5'-phosphate + diphosphate = orotate + 5-phospho-alpha-D-ribose 1-diphosphate [RHEA:10380]
Step 2 of 2: orotidine-5'-phosphate decarboxylase (EC 4.1.1.23). Genes: pyrF (MMAD_25560, A0A7I7XGG5)
  orotidine 5'-phosphate + H(+) = UMP + CO2 [RHEA:11596]

Pathway: UMP biosynthesis via de novo pathway (pyrimidine metabolism) in Mycolicibacterium madagascariense.
